Pathway: Biosynthesis of various plant secondary metabolites - Photorhabdus laumondii subsp. laumondii TTO1
KEGG pathway plu00999
Organism: Photorhabdus laumondii subsp. laumondii TTO1 (Prokaryotes > Bacteria > Enterobacteria > Photorhabdus)
The steps and any description are KEGG's general ones. This genome's genes are matched to them by orthology.
Class: Metabolism > Biosynthesis of other secondary metabolites

[Reactions]
- L-Methionine => S-Adenosyl-L-methionine. Orthophosphate + Diphosphate + S-Adenosyl-L-methionine <=> ATP + L-Methionine + H2O (R00177, EC 2.5.1.6). Catalysed by S-adenosylmethionine synthetase: metK (plu3683).
- 3-Dehydroshikimate => 3,5-Dehydroshikimate. 3-Dehydroshikimate + NADP+ <=> 3,5-Dehydroshikimate + NADPH + H+ (R12885, EC 1.1.1.25). Catalysed by shikimate dehydrogenase: aroE (plu4691).
